Organism: Dickeya dadantii 3937. Proteins placed by automatic annotation (unreviewed entries).

Sub-pathway: spermidine from putrescine
Step 1 of 1: spermidine synthase (EC 2.5.1.16). Genes: speE (Dda3937_00021, E0SBM8)
  S-adenosyl 3-(methylsulfanyl)propylamine + putrescine = S-methyl-5'-thioadenosine + spermidine + H(+) [RHEA:12721]

Pathway: spermidine biosynthesis (amine and polyamine biosynthesis) in Dickeya dadantii 3937.
